Organism: Pedobacter frigiditerrae. Proteins placed by automatic annotation (unreviewed entries).

Sub-pathway: isopentenyl diphosphate from 1-deoxy-D-xylulose 5-phosphate
Step 1 of 6: 1-deoxy-D-xylulose-5-phosphate reductoisomerase (EC 1.1.1.267). Genes: dxr (EZ428_09990, A0A4R0N139)
  2-C-methyl-D-erythritol 4-phosphate + NADP(+) = 1-deoxy-D-xylulose 5-phosphate + NADPH + H(+) [RHEA:13717]
Step 2 of 6: 2-C-methyl-D-erythritol 4-phosphate cytidylyltransferase (EC 2.7.7.60). Genes: ispD (EZ428_13445, A0A4R0MU61)
  2-C-methyl-D-erythritol 4-phosphate + CTP + H(+) = 4-CDP-2-C-methyl-D-erythritol + diphosphate [RHEA:13429]
Step 3 of 6: 4-(cytidine 5'-diphospho)-2-C-methyl-D-erythritol kinase (EC 2.7.1.148). Genes: ispE (EZ428_16785, A0A4R0MR11)
  4-CDP-2-C-methyl-D-erythritol + ATP = 4-CDP-2-C-methyl-D-erythritol 2-phosphate + ADP + H(+) [RHEA:18437]
Step 4 of 6: 2-C-methyl-D-erythritol 2,4-cyclodiphosphate synthase (EC 4.6.1.12). Genes: ispF (EZ428_04760, A0A4R0N642)
  4-CDP-2-C-methyl-D-erythritol 2-phosphate = 2-C-methyl-D-erythritol 2,4-cyclic diphosphate + CMP [RHEA:23864]
Step 5 of 6: (E)-4-hydroxy-3-methylbut-2-enyl-diphosphate synthase (flavodoxin) (EC 1.17.7.3); (E)-4-hydroxy-3-methylbut-2-enyl-diphosphate synthase (ferredoxin) (EC 1.17.7.1). Genes: ispG (EZ428_11305, A0A4V2MIY3)
  (2E)-4-hydroxy-3-methylbut-2-enyl diphosphate + oxidized [flavodoxin] + H2O + 2 H(+) = 2-C-methyl-D-erythritol 2,4-cyclic diphosphate + reduced [flavodoxin] [RHEA:43604]
  (2E)-4-hydroxy-3-methylbut-2-enyl diphosphate + 2 oxidized [2Fe-2S]-[ferredoxin] + H2O = 2-C-methyl-D-erythritol 2,4-cyclic diphosphate + 2 reduced [2Fe-2S]-[ferredoxin] + H(+) [RHEA:26119]
Step 6 of 6: 4-hydroxy-3-methylbut-2-enyl diphosphate reductase (EC 1.17.7.4). Genes: ispH (EZ428_07090, A0A4R0N3R7)
  isopentenyl diphosphate + 2 oxidized [2Fe-2S]-[ferredoxin] + H2O = (2E)-4-hydroxy-3-methylbut-2-enyl diphosphate + 2 reduced [2Fe-2S]-[ferredoxin] + 2 H(+) [RHEA:24488]
  dimethylallyl diphosphate + 2 oxidized [2Fe-2S]-[ferredoxin] + H2O = (2E)-4-hydroxy-3-methylbut-2-enyl diphosphate + 2 reduced [2Fe-2S]-[ferredoxin] + 2 H(+) [RHEA:24825]

Pathway: isopentenyl diphosphate biosynthesis via DXP pathway (isoprenoid biosynthesis) in Pedobacter frigiditerrae.
